Transferases: acyltransferases (EC 2.3) in the metabolic network rhea_XENTR of Xenopus tropicalis (Western clawed frog) (Silurana tropicalis)

- (6Z,9Z,12Z)-octadecatrienoyl-CoA + malonyl-CoA + H(+) <=> CoA + CO2 + 3-oxo-(8Z,11Z,14Z)-eicosatrienoyl-CoA [generic compartment 1]. Genes: elovl5. EC 2.3.1
- (6Z,9Z,12Z,15Z)-octadecatetraenoyl-CoA + malonyl-CoA + H(+) <=> CoA + CO2 + 3-oxo-(8Z,11Z,14Z,17Z)-eicosatetraenoyl-CoA [generic compartment 1]. Genes: elovl5. EC 2.3.1
- (5Z,8Z,11Z,14Z,17Z)-eicosapentaenoyl-CoA + malonyl-CoA + H(+) <=> CoA + CO2 + 3-oxo-(7Z,10Z,13Z,16Z,19Z)-docosapentaenoyl-CoA [generic compartment 1]. Genes: elovl5. EC 2.3.1
- (5Z,8Z,11Z,14Z)-eicosatetraenoyl-CoA + malonyl-CoA + H(+) <=> CoA + CO2 + (7Z,10Z,13Z,16Z)-3-oxodocosatetraenoyl-CoA [generic compartment 1]. Genes: elovl5. EC 2.3.1
- very-long-chain 3-oxoacyl-CoA synthase: malonyl-CoA + H(+) + (9Z,12Z)-octadecadienoyl-CoA <=> CoA + CO2 + (11Z,14Z)-3-oxoicosa-11,14-dienoyl-CoA [generic compartment 1]. Genes: elovl5. EC 2.3.1.199
- very-long-chain 3-oxoacyl-CoA synthase: (9Z)-octadecenoyl-CoA + malonyl-CoA + H(+) <=> CoA + CO2 + 3-oxo-(11Z)-eicosenoyl-CoA [generic compartment 1]. Genes: elovl5. EC 2.3.1.199
- histidine N-acetyltransferase: acetyl-CoA + L-histidine <=> CoA + H(+) + N(alpha)-acetyl-L-histidine [generic compartment 1]. Genes: nat16. EC 2.3.1.33
- very-long-chain 3-oxoacyl-CoA synthase: malonyl-CoA + a very-long-chain acyl-CoA <=> CoA + CO2 + a very-long-chain 3-oxoacyl-CoA [generic compartment 1]. Genes: elovl5. EC 2.3.1.199
- very-long-chain 3-oxoacyl-CoA synthase: (9Z,12Z,15Z)-octadecatrienoyl-CoA + malonyl-CoA + H(+) <=> CoA + CO2 + (11Z,14Z,17Z)-3-oxoeicosatrienoyl-CoA [generic compartment 1]. Genes: elovl5. EC 2.3.1.199
- diacylglycerol O-acyltransferase: (9Z)-octadecenoyl-CoA + 1,2-di-(9Z-octadecenoyl)-sn-glycerol <=> 1,2,3-tri-(9Z-octadecenoyl)-glycerol + CoA [generic compartment 1]. Genes: dgat2. EC 2.3.1.20
- carnitine O-palmitoyltransferase: octadecanoyl-CoA + (R)-carnitine <=> O-octadecanoyl-(R)-carnitine + CoA [generic compartment 1]. Genes: cpt2. EC 2.3.1.21
- diacylglycerol O-acyltransferase: a 1,2-diacyl-sn-glycerol + an acyl-CoA <=> CoA + a triacyl-sn-glycerol [generic compartment 1]. Genes: dgat2 or mogat2. EC 2.3.1.20
- retinol O-fatty-acyltransferase: CoA + an all-trans-retinyl ester <=> all-trans-retinol + an acyl-CoA [generic compartment 1]. Genes: dgat2. EC 2.3.1.76
- 1-acylglycerophosphocholine O-acyltransferase: a 1-acyl-sn-glycero-3-phosphocholine + an acyl-CoA <=> CoA + a 1,2-diacyl-sn-glycero-3-phosphocholine [generic compartment 1]. Genes: lpcat4. EC 2.3.1.23
- alpha-tubulin N-acetyltransferase: L-lysyl-[alpha-tubulin] + acetyl-CoA <=> N(6)-acetyl-L-lysyl-[alpha-tubulin] + CoA [generic compartment 1]. Genes: atat1. EC 2.3.1.108
- 1-alkenylglycerophosphoethanolamine O-acyltransferase: a 1-O-(1Z-alkenyl)-sn-glycero-3-phosphoethanolamine + an acyl-CoA <=> CoA + a 1-O-(1Z-alkenyl)-2-acyl-sn-glycero-3-phosphoethanolamine [generic compartment 1]. Genes: lpcat4. EC 2.3.1.121
- 2-acylglycerol O-acyltransferase: CoA + a 1,2-diacylglycerol <=> an acyl-CoA + a 2-acylglycerol [generic compartment 1]. Genes: mogat2 or mogat1. EC 2.3.1.22
- lipoyl(octanoyl) transferase: octanoyl-[ACP] + L-lysyl-[protein] <=> holo-[ACP] + N(6)-octanoyl-L-lysyl-[protein] [generic compartment 1]. Genes: lipt2. EC 2.3.1.181
- 1-acylglycerophosphoethanolamine O-acyltransferase: a 1-acyl-sn-glycero-3-phosphoethanolamine + an acyl-CoA <=> a 1,2-diacyl-sn-glycero-3-phosphoethanolamine + CoA [generic compartment 1]. Genes: lpcat4. EC 2.3.1.n7
- 1-acylglycerophosphoserine O-acyltransferase: a 1,2-diacyl-sn-glycero-3-phospho-L-serine + CoA <=> a 1-acyl-sn-glycero-3-phospho-L-serine + an acyl-CoA [generic compartment 1]. Genes: lpcat4. EC 2.3.1.n6
- N(6)-L-threonylcarbamoyladenine synthase: adenosine(37) in tRNA + L-threonylcarbamoyladenylate <=> N(6)-L-threonylcarbamoyladenosine(37) in tRNA + AMP [generic compartment 1]. Genes: osgepl1. EC 2.3.1.234
- histone acetyltransferase: N(6)-acetyl-L-lysyl-[protein] + CoA <=> L-lysyl-[protein] + acetyl-CoA [generic compartment 1]. Genes: bloc1s1 or naa60. EC 2.3.1.48
- N-terminal methionine N(alpha)-acetyltransferase NatB: N-terminal L-methionyl-L-aspartyl-[protein] + acetyl-CoA <=> N-terminal N(alpha)-acetyl-L-methionyl-L-aspartyl-[protein] + CoA [generic compartment 1]. Genes: naa20. EC 2.3.1.254
- N-terminal methionine N(alpha)-acetyltransferase NatB: N-terminal L-methionyl-L-asparaginyl-[protein] + acetyl-CoA <=> N-terminal N(alpha)-acetyl-L-methionyl-L-asparaginyl-[protein] + CoA [generic compartment 1]. Genes: naa20. EC 2.3.1.254
- N-terminal methionine N(alpha)-acetyltransferase NatB: N-terminal L-methionyl-L-glutamyl-[protein] + acetyl-CoA <=> N-terminal N(alpha)-acetyl-L-methionyl-L-glutamyl-[protein] + CoA [generic compartment 1]. Genes: naa20. EC 2.3.1.254
- N-terminal methionine N(alpha)-acetyltransferase NatB: N-terminal L-methionyl-L-glutaminyl-[protein] + acetyl-CoA <=> N-terminal N(alpha)-acetyl-L-methionyl-L-glutaminyl-[protein] + CoA [generic compartment 1]. Genes: naa20. EC 2.3.1.254
- N-terminal methionine N(alpha)-acetyltransferase NatE: N-terminal L-methionyl-L-leucyl-[protein] + acetyl-CoA <=> N-terminal N(alpha)-acetyl-L-methionyl-L-leucyl-[protein] + CoA [generic compartment 1]. Genes: naa50. EC 2.3.1.258
- N-terminal methionine N(alpha)-acetyltransferase NatE: N-terminal L-methionyl-L-phenylalanyl-[protein] + acetyl-CoA <=> N-terminal N(alpha)-acetyl-L-methionyl-L-phenylalanyl-[protein] + CoA [generic compartment 1]. Genes: naa50. EC 2.3.1.258
- N-terminal methionine N(alpha)-acetyltransferase NatE: N-terminal L-methionyl-L-tyrosyl-[protein] + acetyl-CoA <=> N-terminal N(alpha)-acetyl-L-methionyl-L-tyrosyl-[protein] + CoA [generic compartment 1]. Genes: naa50. EC 2.3.1.258
- N-terminal methionine N(alpha)-acetyltransferase NatE: N-terminal L-methionyl-L-alanyl-[protein] + acetyl-CoA <=> N-terminal N(alpha)-acetyl-L-methionyl-L-alanyl-[protein] + CoA [generic compartment 1]. Genes: naa50. EC 2.3.1.258
- N-terminal methionine N(alpha)-acetyltransferase NatE: N-terminal N(alpha)-acetyl-L-methionyl-L-seryl-[protein] + CoA <=> N-terminal L-methionyl-L-seryl-[protein] + acetyl-CoA [generic compartment 1]. Genes: naa50. EC 2.3.1.258
- N-terminal methionine N(alpha)-acetyltransferase NatE: N-terminal L-methionyl-L-valyl-[protein] + acetyl-CoA <=> N-terminal N(alpha)-acetyl-L-methionyl-L-valyl-[protein] + CoA [generic compartment 1]. Genes: naa50. EC 2.3.1.258
- N-terminal methionine N(alpha)-acetyltransferase NatE: N-terminal L-methionyl-L-threonyl-[protein] + acetyl-CoA <=> N-terminal N(alpha)-acetyl-L-methionyl-L-threonyl-[protein] + CoA [generic compartment 1]. Genes: naa50. EC 2.3.1.258
- N-terminal methionine N(alpha)-acetyltransferase NatE: N-terminal L-methionyl-L-lysyl-[protein] + acetyl-CoA <=> N-terminal N(alpha)-acetyl-L-methionyl-L-lysyl-[protein] + CoA [generic compartment 1]. Genes: naa50. EC 2.3.1.258
- N-terminal methionine N(alpha)-acetyltransferase NatF: N-terminal L-methionyl-[transmembrane protein] + acetyl-CoA <=> N-terminal N(alpha)-acetyl-L-methionyl-[transmembrane protein] + CoA [generic compartment 1]. Genes: naa60. EC 2.3.1.259
- tRNA carboxymethyluridine synthase: 5-(carboxymethyl)uridine(34) in tRNA + 5'-deoxyadenosine + CoA + L-methionine <=> uridine(34) in tRNA + acetyl-CoA + S-adenosyl-L-methionine + H2O [generic compartment 1]. Genes: elp3. EC 2.3.1.311
- carnitine O-palmitoyltransferase: decanoyl-CoA + (R)-carnitine <=> O-decanoyl-(R)-carnitine + CoA [generic compartment 1]. Genes: cpt2. EC 2.3.1.21
- carnitine O-palmitoyltransferase: tetradecanoyl-CoA + (R)-carnitine <=> CoA + O-tetradecanoyl-(R)-carnitine [generic compartment 1]. Genes: cpt2. EC 2.3.1.21
- 1-alkylglycerophosphocholine O-acetyltransferase: acetyl-CoA + a 1-O-alkyl-sn-glycero-3-phosphocholine <=> a 1-O-alkyl-2-acetyl-sn-glycero-3-phosphocholine + CoA [generic compartment 1]. Genes: lpcat4. EC 2.3.1.67
- carnitine O-palmitoyltransferase: dodecanoyl-CoA + (R)-carnitine <=> CoA + O-dodecanoyl-R-carnitine [generic compartment 1]. Genes: cpt2. EC 2.3.1.21
- acetyl-CoA C-acetyltransferase: acetoacetyl-CoA + CoA <=> 2 acetyl-CoA [generic compartment 1]. Genes: acat1. EC 2.3.1.9
- acetyl-CoA C-acetyltransferase: acetyl-CoA + propanoyl-CoA <=> 2-methyl-3-oxobutanoyl-CoA + CoA [generic compartment 1]. Genes: acat1. EC 2.3.1.9
- carnitine O-palmitoyltransferase: (R)-carnitine + hexadecanoyl-CoA <=> CoA + O-hexadecanoyl-(R)-carnitine [generic compartment 1]. Genes: cpt2. EC 2.3.1.21
- octanoyl-CoA + (R)-carnitine <=> CoA + O-octanoyl-(R)-carnitine [generic compartment 1]. Genes: cpt2. EC 2.3.1.137, 2.3.1.7
- citrate (Si)-synthase: acetyl-CoA + oxaloacetate + H2O <=> citrate + CoA + H(+) [generic compartment 1]. Genes: cs. EC 2.3.3.1
- retinol O-fatty-acyltransferase: hexadecanoyl-CoA + all-trans-retinol <=> all-trans-retinyl hexadecanoate + CoA [generic compartment 1]. Genes: dgat2. EC 2.3.1.76
- aspartate N-acetyltransferase: acetyl-CoA + L-aspartate <=> CoA + N-acetyl-L-aspartate + H(+) [generic compartment 1]. Genes: nat8l. EC 2.3.1.17
